Pathway: Cornified envelope formation - Numida meleagris (helmeted guineafowl)
KEGG pathway nmel04382
Organism: Numida meleagris (helmeted guineafowl) (Eukaryotes > Animals > Birds > Galliformes)
The steps and any description are KEGG's general ones. This genome's genes are matched to them by orthology.
Class: Organismal Systems > Development and regeneration

## Interactions and regulation (reference wiring, genes placed by orthology)
  Key: -> activation, -| inhibition, => induced expression, =| repressed expression, --- binding, -+- dissociation, ..> indirect effect, -/- lost interaction, ... state change.
  Ultra-long-chain omega-hydroxy fatty acid --- the complex of KRT80 group (KRT80, 110389147 [KRT2], 110389148 [KRT2], 110389149 [KRT2], 110389168 [KRT2], 110389170 [KRT2], 110389171 [KRT2], 110389173 [KRT2], 110389174 [KRT2], 110389175 [KRT2], 110389176 [KRT2], 110389177 [KRT2], 110389178 [KRT2], 110389180 [KRT2], 110389182 [KRT2]) + 110394139 [DSG2]/110394101 [DSG4]

## Genes
  JUP (110388578): junction plakoglobin [K10056]
  PKP1 (110388307): plakophilin-1 isoform X1 [K10387]
  PKP2 (110398241): plakophilin-2 [K12642]
  PKP3 (110401650): plakophilin-3 [K28841]
  110386988: claudin-16-like [K06087]
  CLDN25 (110387714): putative claudin-25 [K06087]
  CLDN14 (110392631): claudin-14 [K06087]
  CLDN12 (110393046): claudin-12 [K06087]
  CLDN20 (110396009): claudin-20 [K06087]
  CLDN18 (110397281): claudin-18 [K06087]
  CLDN11 (110397948): claudin-11 [K06087]
  CLDN1 (110398322): claudin-1 [K06087]
  CLDN16 (110398472): claudin-16 isoform X1 [K06087]
  CLDN23 (110398526): claudin-23 [K06087]
  110398780: claudin-19-like [K06087]
  110399171: claudin-22-like [K06087]
  110399172: claudin-22-like [K06087]
  110402237: claudin-8-like [K06087]
  110402241: claudin-8-like [K06087]
  CLDN2 (110403377): claudin-2 [K06087]
  CLDN34 (110405464): claudin-34 isoform X1 [K06087]
  CLDN5 (110406489): claudin-5 [K06087]
  CLDN3 (110407548): claudin-3 [K06087]
  110407871: claudin-3-like [K06087]
  CLDN10 (110408157): claudin-10 [K06087]
  CLDN19 (110408526): claudin-19 [K06087]
  OCLN (110388986): occludin isoform X1 [K06088]
  TJP1 (110403631): tight junction protein ZO-1 isoform X1 [K05701]
  110394139: desmoglein-2-like [K07597]
  110394101: LOW QUALITY PROTEIN: desmoglein-1-like [K07599]
  DSP (110393856): desmoplakin isoform X1 [K10381]
  110389147: keratin, type II cytoskeletal 3-like [K07605]
  110389148: keratin, type II cytoskeletal 75-like [K07605]
  110389149: keratin, type II cytoskeletal 4-like [K07605]
  110389168: keratin, type II cytoskeletal 5-like isoform X1 [K07605]
  110389170: keratin, type II cytoskeletal 5-like [K07605]
  110389171: keratin, type II cytoskeletal cochleal-like [K07605]
  KRT80 (110389172): keratin, type II cytoskeletal 80 isoform X1 [K07605]
  110389173: keratin, type II cytoskeletal 4-like isoform X1 [K07605]
  110389174: keratin, type II cytoskeletal 6C-like [K07605]
  110389175: keratin, type II cytoskeletal 5-like [K07605]
  110389176: keratin, type II cytoskeletal cochleal [K07605]
  110389177: keratin, type II cytoskeletal 8-like [K07605]
  110389178: keratin, type II cytoskeletal 75-like [K07605]
  110389180: keratin, type II cytoskeletal 1-like [K07605]
  110389182: keratin, type II cytoskeletal cochleal-like [K07605]
  110388417: keratin, type I cytoskeletal 14-like [K07604]
  110388661: keratin, type I cytoskeletal 12-like [K07604]
  110388662: keratin, type I cytoskeletal 14 [K07604]
  110388665: keratin, type I cytoskeletal 14-like [K07604]
  110388666: keratin, type I cytoskeletal 19-like [K07604]
  110388672: keratin, type I cytoskeletal 19 isoform X1 [K07604]
  110388673: keratin, type I cytoskeletal 20-like [K07604]
  KRT23 (110388675): keratin, type I cytoskeletal 23 [K07604]
  110388706: keratin, type I cytoskeletal 13-like [K07604]
  110388707: keratin, type I cytoskeletal 9-like [K07604]
  110388708: keratin, type I cytoskeletal 19-like [K07604]
  110388709: keratin, type I cytoskeletal 19-like [K07604]
  KRT18 (110389179): keratin, type I cytoskeletal 18 [K07604]
  DST (110396197): dystonin isoform X1 [K10382]
  COL17A1 (110399183): collagen alpha-1(XVII) chain [K07603]
  ITGA6 (110400360): integrin alpha-6 isoform X1 [K06485]
  ITGB4 (110407291): integrin beta-4 isoform X1 [K06525]
  LAMA3 (110393896): laminin subunit alpha-3 isoform X1 [K06240]
  LAMA5 (110408008): laminin subunit alpha-5 isoform X1 [K06240]
  LAMB3 (110388297): laminin subunit beta-3 [K06244]
  LAMC2 (110402437): laminin subunit gamma-2 isoform X1 [K06246]
  COL4A4 (110398034): collagen alpha-4(IV) chain isoform X1 [K06237]
  COL4A3 (110398035): collagen alpha-3(IV) chain isoform X1 [K06237]
  COL4A5 (110403266): collagen alpha-5(IV) chain isoform X1 [K06237]
  COL4A6 (110403268): collagen alpha-6(IV) chain isoform X1 [K06237]
  COL4A1 (110407454): collagen alpha-1(IV) chain isoform X1 [K06237]
  COL4A2 (110407460): collagen alpha-2(IV) chain isoform X1 [K06237]
  COL7A1 (110404846): collagen alpha-1(VII) chain isoform X1 [K16628]
  EVPL (110407313): envoplakin isoform X1 [K10383]
  PPL (110405743): periplakin [K10386]
  KAZN (110408543): kazrin isoform X1 [K28344]
  110388023: trichohyalin-like [K18626]
  110408431: protein-glutamine gamma-glutamyltransferase E-like [K05620; EC 2.3.2.13]
  S100A1 (110387974): protein S100-A1 isoform X1 [K23758]
  110388011: protein S100-A4-like [K23761]
  110388012: protein S100-A4-like [K23761]
  110387986: protein S100-A6 [K23764]
  110387995: protein S100-A9-like [K21128]
  110387996: protein MRP-126 [K21128]
  S100A13 (110387980): protein S100-A13 isoform X1 [K23765]
  S100A11 (110388010): protein S100-A11 [K23765]
  S100A14 (110387935): protein S100-A14 isoform X1 [K23767]
  S100A16 (110388013): protein S100-A16 [K23768]
  ELOVL1 (110402577): elongation of very long chain fatty acids protein 1 [K10247; EC 2.3.1.199]
  ELOVL4 (110396530): elongation of very long chain fatty acids protein 4 [K10249; EC 2.3.1.199]
  110391136: cytochrome P450 4F22 [K17731; EC 1.14.14.177]
  SLC27A1 (110391055): long-chain fatty acid transport protein 1 [K08745; EC 6.2.1.-]
  SLC27A4 (110407065): long-chain fatty acid transport protein 4 [K08745; EC 6.2.1.-]
  SPTLC1 (110389732): serine palmitoyltransferase 1 isoform X1 [K00654; EC 2.3.1.50]
  SPTLC3 (110396518): serine palmitoyltransferase 3 isoform X1 [K00654; EC 2.3.1.50]
  SPTLC2 (110401390): serine palmitoyltransferase 2 [K00654; EC 2.3.1.50]
  KDSR (110395039): 3-ketodihydrosphingosine reductase [K04708; EC 1.1.1.102]
  CERS3 (110403582): ceramide synthase 3 [K24622; EC 2.3.1.297, 2.3.1.298]
  110388084: patatin-like phospholipase domain-containing protein 1 [K16813; EC 2.3.1.296]
  PNPLA1 (110388095): patatin-like phospholipase domain-containing protein 1 [K16813; EC 2.3.1.296]
  ABHD5 (110394091): 1-acylglycerol-3-phosphate O-acyltransferase ABHD5 isoform X1 [K13699; EC 2.3.1.51]
  UGCG (110389788): ceramide glucosyltransferase [K00720; EC 2.4.1.80]
  ABCA12 (110399672): ATP-binding cassette sub-family [K05646]
  TMEM79 (110387870): transmembrane protein 79 [K28333]
  110401191: hydroperoxide isomerase ALOXE3-like [K18684; EC 4.2.1.152, 5.4.4.7]
  EPHX2 (110396327): bifunctional epoxide hydrolase 2 [K08726; EC 3.3.2.10, 3.1.3.76]
  GBA1 (110390619): glucosylceramidase [K01201; EC 3.2.1.45]
  110391524: glucosylceramidase-like [K01201; EC 3.2.1.45]
  GBA2 (110390064): non-lysosomal glucosylceramidase [K17108; EC 3.2.1.45]
  PPP2CB (110397684): serine/threonine-protein phosphatase 2A catalytic subunit beta isoform [K04382; EC 3.1.3.16]
  PPP2CA (110405289): serine/threonine-protein phosphatase 2A catalytic subunit alpha isoform [K04382; EC 3.1.3.16]
  110391774: serine/threonine-protein phosphatase 2A 65 kDa regulatory subunit [K03456]
  PPP2R2A (110387073): serine/threonine-protein phosphatase 2A 55 kDa regulatory subunit [K04354]
  PPP2R2C (110397903): protein phosphatase 2, regulatory subunit B, gamma [K04354]
  PPP2R2D (110399499): serine/threonine-protein phosphatase 2A 55 kDa regulatory subunit [K04354]
  PPP2R2B (110405154): serine/threonine-protein phosphatase 2A 55 kDa regulatory subunit [K04354]
  PPP2R3A (110397765): serine/threonine-protein phosphatase 2A regulatory subunit B'' subunit alpha isoform X1 [K11583]
  PPP2R3C (110401356): serine/threonine-protein phosphatase 2A regulatory subunit B'' subunit gamma isoform X1 [K11583]
  PPP2R3B (110405941): serine/threonine-protein phosphatase 2A regulatory subunit B'' subunit beta isoform X1 [K11583]
  PPP2R5D (110395842): serine/threonine-protein phosphatase 2A 56 kDa regulatory subunit delta isoform isoform X1 [K11584]
  PPP2R5A (110396648): serine/threonine-protein phosphatase 2A 56 kDa regulatory subunit alpha isoform [K11584]
  PPP2R5E (110401876): serine/threonine-protein phosphatase 2A 56 kDa regulatory subunit epsilon isoform isoform X1 [K11584]
  PPP2R5C (110401932): serine/threonine-protein phosphatase 2A 56 kDa regulatory subunit gamma isoform isoform X1 [K11584]
  FURIN (110403724): furin [K01349; EC 3.4.21.75]
  PCSK6 (110403819): proprotein convertase subtilisin/kexin type 6 [K08672; EC 3.4.21.-]
  ST14 (110387738): suppressor of tumorigenicity 14 protein isoform X1 [K08670; EC 3.4.21.109]
  110386966: protein-arginine deiminase type-1-like [K01481; EC 3.5.3.15]
  110387009: protein-arginine deiminase type-1-like isoform X1 [K01481; EC 3.5.3.15]
  110408735: protein-arginine deiminase type-2-like [K01481; EC 3.5.3.15]
  CAPN11 (110395367): calpain-11 [K01367; EC 3.4.22.52]
  BLMH (110407963): bleomycin hydrolase [K01372; EC 3.4.22.40]
  HAL (110396275): histidine ammonia-lyase [K01745; EC 4.3.1.3]
